9601 (GEMsforTrophicLevels): C5-branched dibasic acid metabolism
Organism: Pongo abelii
8 reactions and 3 genes.

- (3S)-citramalyl-CoA <-> H2O + itaconyl-CoA in the mitochondria. HMR_8664 (EC 4.2.1.56), no gene assigned.
- CoA + GTP + itaconate <-> GDP + itaconyl-CoA + Pi in the mitochondria. HMR_8662 (EC 6.2.1.5), encoded by (ENSPPYG00000012242 and SUCLG2) or (SUCLA2 and ENSPPYG00000012242).
- ADP + itaconyl-CoA + Pi <-> ATP + CoA + itaconate in the mitochondria. HMR_8663 (EC 6.2.1.5), encoded by (ENSPPYG00000012242 and SUCLG2) or (SUCLA2 and ENSPPYG00000012242).
- (3S)-citramalyl-CoA <-> H2O + mesaconyl-CoA in the mitochondria. HMR_8665 (EC 4.2.1.56), no gene assigned.
- ADP + mesaconyl-CoA + Pi <-> ATP + CoA + mesaconate in the mitochondria. HMR_8667 (EC 6.2.1.5), encoded by (ENSPPYG00000012242 and SUCLG2) or (SUCLA2 and ENSPPYG00000012242).
- CoA + GTP + mesaconate <-> GDP + mesaconyl-CoA + Pi in the mitochondria. HMR_8668 (EC 6.2.1.5), encoded by (ENSPPYG00000012242 and SUCLG2) or (SUCLA2 and ENSPPYG00000012242).
- H2O + mesaconyl-CoA -> acetyl-CoA + pyruvate in the mitochondria. HMR_8669, no gene assigned.
- (3S)-citramalyl-CoA -> acetyl-CoA + pyruvate in the mitochondria. HMR_8666 (EC 4.1.3.25), no gene assigned.